UMP biosynthesis via de novo pathway in Halarchaeum acidiphilum MH1-52-1

Class: Pyrimidine metabolism. Proteins placed by automatic annotation (unreviewed entries).

Sub-pathway: (S)-dihydroorotate from bicarbonate
Step 1 of 3: carbamoyl-phosphate synthase (glutamine-hydrolyzing) (EC 6.3.5.5); glutaminase (EC 3.5.1.2). Genes: carA (MBEHAL_0548, U3AAJ5)
  hydrogencarbonate + L-glutamine + 2 ATP + H2O = carbamoyl phosphate + L-glutamate + 2 ADP + phosphate + 2 H(+) [RHEA:18633]
  L-glutamine + H2O = L-glutamate + NH4(+) [RHEA:15889]
Step 1 of 3: carbamoyl-phosphate synthase (glutamine-hydrolyzing) (EC 6.3.5.5); carbamoyl-phosphate synthase (ammonia) (EC 6.3.4.16). Genes: carB (MBEHAL_0547, U2YSS7)
  hydrogencarbonate + L-glutamine + 2 ATP + H2O = carbamoyl phosphate + L-glutamate + 2 ADP + phosphate + 2 H(+) [RHEA:18633]
  hydrogencarbonate + NH4(+) + 2 ATP = carbamoyl phosphate + 2 ADP + phosphate + 2 H(+) [RHEA:18029]
Step 2 of 3: aspartate carbamoyltransferase (EC 2.1.3.2). Genes: pyrB (MBEHAL_1711, U2YFR6)
  carbamoyl phosphate + L-aspartate = N-carbamoyl-L-aspartate + phosphate + H(+) [RHEA:20013]
Step 3 of 3: dihydroorotase (EC 3.5.2.3). Genes: pyrC (MBEHAL_0743, U3AB41)
  (S)-dihydroorotate + H2O = N-carbamoyl-L-aspartate + H(+) [RHEA:24296]

Sub-pathway: orotate from (S)-dihydroorotate (quinone route)
Step 1 of 1: dihydroorotate dehydrogenase (quinone) (EC 1.3.5.2). Genes: pyrD (MBEHAL_1350, U2YUA1)
  (S)-dihydroorotate + a quinone = orotate + a quinol [RHEA:30187]

Sub-pathway: UMP from orotate
Step 1 of 2: orotate phosphoribosyltransferase (EC 2.4.2.10). Genes: pyrE (MBEHAL_1529, U3A547)
  orotidine 5'-phosphate + diphosphate = orotate + 5-phospho-alpha-D-ribose 1-diphosphate [RHEA:10380]
Step 2 of 2: orotidine-5'-phosphate decarboxylase (EC 4.1.1.23). Genes: MBEHAL_2503 (U3AG21)
  orotidine 5'-phosphate + H(+) = UMP + CO2 [RHEA:11596]
